Organism: Corynebacterium oculi. Proteins placed by automatic annotation (unreviewed entries).

Sub-pathway: protein N(6)-(lipoyl)lysine from octanoyl-[acyl-carrier-protein]
Step 1 of 2: lipoyl(octanoyl) transferase (EC 2.3.1.181). Genes: lipB (Cocul_00315, A0A0Q0U0K5)
  octanoyl-[ACP] + L-lysyl-[protein] = N(6)-octanoyl-L-lysyl-[protein] + holo-[ACP] + H(+) [RHEA:17665]
Step 2 of 2: lipoyl synthase (EC 2.8.1.8). Genes: lipA (Cocul_00314, A0A0Q1AES6)
  [[Fe-S] cluster scaffold protein carrying a second [4Fe-4S](2+) cluster] + N(6)-octanoyl-L-lysyl-[protein] + 2 oxidized [2Fe-2S]-[ferredoxin] + 2 S-adenosyl-L-methionine + 4 H(+) = [[Fe-S] cluster scaffold protein] + N(6)-[(R)-dihydrolipoyl]-L-lysyl-[protein] + 4 Fe(3+) + 2 hydrogen sulfide + 2 5'-deoxyadenosine + 2 L-methionine + 2 reduced [2Fe-2S]-[ferredoxin] [RHEA:16585]

Pathway: protein lipoylation via endogenous pathway (protein modification) in Corynebacterium oculi.
